MapMan bin: Clade-specific metabolism > Brassicaceae > glucosinolate biosynthesis > methylthioalkylmalate isomerase heterodimer > small subunit
Species: Citrus clementina
Database: MapMan bin assignment (PLAZA 5.0)
Identifier: 30.1.1.3.2
Parent bin: Clade-specific metabolism > Brassicaceae > glucosinolate biosynthesis > methylthioalkylmalate isomerase heterodimer

Genes assigned to this bin (1):
- LOC18045793 (3-isopropylmalate dehydratase small subunit 3)
